# Ribosome biogenesis in eukaryotes - Haliotis asinina (tropical abalone)
KEGG pathway hasi03008
Organism: Haliotis asinina (tropical abalone) (Eukaryotes > Animals > other Protostomes > Mollusks)
The steps and any description are KEGG's general ones. This genome's genes are matched to them by orthology.
Only part of this genome's gene assignments is listed here.
Class: Genetic Information Processing > Translation

[Genes]
* 137290356: ribonuclease P/MRP protein subunit POP1 [K01164; EC 3.1.26.5]
* 137260530: small subunit ribosomal RNA [K01979]
* 137270154: small subunit ribosomal RNA [K01979]
* 137270159: small subunit ribosomal RNA [K01979]
* 137271265: small subunit ribosomal RNA [K01979]
* 137271379: small subunit ribosomal RNA [K01979]
* 137271478: small subunit ribosomal RNA [K01979]
* 137271525: small subunit ribosomal RNA [K01979]
* 137271532: small subunit ribosomal RNA [K01979]
* 137295488: small subunit ribosomal RNA [K01979]
* 137270365: large subunit ribosomal RNA [K01982]
* 137259086: 5.8S ribosomal RNA [K01986]
* 137270144: 5.8S ribosomal RNA [K01986]
* 137270147: 5.8S ribosomal RNA [K01986]
* 137271549: 5.8S ribosomal RNA [K01986]
* 137288339: 5.8S ribosomal RNA [K01986]
* 137288340: 5.8S ribosomal RNA [K01986]
* 137288342: 5.8S ribosomal RNA [K01986]
* 137258282: casein kinase II subunit alpha [K03097; EC 2.7.11.1]
* 137273418: casein kinase II subunit beta [K03115]
* 137258555: translation initiation factor 6 [K03264]
* 137293246: ribonuclease P/MRP protein subunit POP5 [K03537; EC 3.1.26.5]
* 137258854: ribonuclease P protein subunit POP4 [K03538; EC 3.1.26.5]
* 137265322: ribonuclease P/MRP protein subunit RPP1 [K03539; EC 3.1.26.5]
* 137273784: ribonuclease III [K03685; EC 3.1.26.3]
* 137254685: nucleolar GTP-binding protein [K06943]
* 137290201: RIO kinase 1 [K07178; EC 2.7.11.1]
* 137278671: RIO kinase 2 [K07179; EC 2.7.11.1]
* 137278026: 60S ribosomal export protein NMD3 [K07562]
* 137272646: RNA 3'-terminal phosphate cyclase-like protein [K11108]
* 137283703: H/ACA ribonucleoprotein complex subunit 1 [K11128]
* 137265226: H/ACA ribonucleoprotein complex subunit 2 [K11129]
* 137281734: H/ACA ribonucleoprotein complex subunit 4 [K11131; EC 5.4.99.-]
* 137257841: RNA-binding protein NOB1 [K11883]
* 137268827: 5'-3' exoribonuclease 1 [K12618; EC 3.1.13.-]
* 137294083: 5'-3' exoribonuclease 2 [K12619; EC 3.1.13.-]
* 137283477: U4/U6 small nuclear ribonucleoprotein SNU13 [K12845]
* 137277454: oligoribonuclease [K13288; EC 3.1.-.-]
* 137293987: nuclear RNA export factor [K14284]
* 137295428: exportin-1 [K14290]
* 137274951: small nucleolar RNA SNORD3 [K14483]
* 137274952: small nucleolar RNA SNORD3 [K14483]
* 137274954: small nucleolar RNA SNORD3 [K14483]
* 137274955: small nucleolar RNA SNORD3 [K14483]
* 137274956: small nucleolar RNA SNORD3 [K14483]
* 137274957: small nucleolar RNA SNORD3 [K14483]
* 137274958: small nucleolar RNA SNORD3 [K14483]
* 137274959: small nucleolar RNA SNORD3 [K14483]
* 137274960: small nucleolar RNA SNORD3 [K14483]
* 137274961: small nucleolar RNA SNORD3 [K14483]
* 137274962: small nucleolar RNA SNORD3 [K14483]
* 137274963: small nucleolar RNA SNORD3 [K14483]
* 137274966: small nucleolar RNA SNORD3 [K14483]
* 137274967: small nucleolar RNA SNORD3 [K14483]
* 137274968: small nucleolar RNA SNORD3 [K14483]
* 137274969: small nucleolar RNA SNORD3 [K14483]
* 137274970: small nucleolar RNA SNORD3 [K14483]
* 137274971: small nucleolar RNA SNORD3 [K14483]
* 137274972: small nucleolar RNA SNORD3 [K14483]
* 137274973: small nucleolar RNA SNORD3 [K14483]
* 137274974: small nucleolar RNA SNORD3 [K14483]
* 137274975: small nucleolar RNA SNORD3 [K14483]
* 137274977: small nucleolar RNA SNORD3 [K14483]
* 137274978: small nucleolar RNA SNORD3 [K14483]
* 137274979: small nucleolar RNA SNORD3 [K14483]
* 137274980: small nucleolar RNA SNORD3 [K14483]
* 137274983: small nucleolar RNA SNORD3 [K14483]
* 137274984: small nucleolar RNA SNORD3 [K14483]
* 137274985: small nucleolar RNA SNORD3 [K14483]
* 137274986: small nucleolar RNA SNORD3 [K14483]
* 137274987: small nucleolar RNA SNORD3 [K14483]
* 137274988: small nucleolar RNA SNORD3 [K14483]
* 137274990: small nucleolar RNA SNORD3 [K14483]
* 137274991: small nucleolar RNA SNORD3 [K14483]
* 137274992: small nucleolar RNA SNORD3 [K14483]
* 137274993: small nucleolar RNA SNORD3 [K14483]
* 137274994: small nucleolar RNA SNORD3 [K14483]
* 137274995: small nucleolar RNA SNORD3 [K14483]
* 137274996: small nucleolar RNA SNORD3 [K14483]
* 137274997: small nucleolar RNA SNORD3 [K14483]
* 137274999: small nucleolar RNA SNORD3 [K14483]
* 137275000: small nucleolar RNA SNORD3 [K14483]
* 137275002: small nucleolar RNA SNORD3 [K14483]
* 137275003: small nucleolar RNA SNORD3 [K14483]
* 137275004: small nucleolar RNA SNORD3 [K14483]
* 137275005: small nucleolar RNA SNORD3 [K14483]
* 137275006: small nucleolar RNA SNORD3 [K14483]
* 137275007: small nucleolar RNA SNORD3 [K14483]
* 137275008: small nucleolar RNA SNORD3 [K14483]
* 137275010: small nucleolar RNA SNORD3 [K14483]
* 137275011: small nucleolar RNA SNORD3 [K14483]
* 137275012: small nucleolar RNA SNORD3 [K14483]
* 137275014: small nucleolar RNA SNORD3 [K14483]
* 137275015: small nucleolar RNA SNORD3 [K14483]
* 137275016: small nucleolar RNA SNORD3 [K14483]
* 137275017: small nucleolar RNA SNORD3 [K14483]
* 137275018: small nucleolar RNA SNORD3 [K14483]
* 137275019: small nucleolar RNA SNORD3 [K14483]
* 137275020: small nucleolar RNA SNORD3 [K14483]
* 137275021: small nucleolar RNA SNORD3 [K14483]
* 137275022: small nucleolar RNA SNORD3 [K14483]
* 137275023: small nucleolar RNA SNORD3 [K14483]
* 137275026: small nucleolar RNA SNORD3 [K14483]
* 137275027: small nucleolar RNA SNORD3 [K14483]
* 137275028: small nucleolar RNA SNORD3 [K14483]
* 137275029: small nucleolar RNA SNORD3 [K14483]
* 137275030: small nucleolar RNA SNORD3 [K14483]
* 137275031: small nucleolar RNA SNORD3 [K14483]
* 137275032: small nucleolar RNA SNORD3 [K14483]
* 137275033: small nucleolar RNA SNORD3 [K14483]
* 137275034: small nucleolar RNA SNORD3 [K14483]
* 137275035: small nucleolar RNA SNORD3 [K14483]
* 137275037: small nucleolar RNA SNORD3 [K14483]
* 137275038: small nucleolar RNA SNORD3 [K14483]
* 137275039: small nucleolar RNA SNORD3 [K14483]
* 137275040: small nucleolar RNA SNORD3 [K14483]
* 137275042: small nucleolar RNA SNORD3 [K14483]
* 137275044: small nucleolar RNA SNORD3 [K14483]
* 137275045: small nucleolar RNA SNORD3 [K14483]
* 137275046: small nucleolar RNA SNORD3 [K14483]
* 137275047: small nucleolar RNA SNORD3 [K14483]
* 137275048: small nucleolar RNA SNORD3 [K14483]
* 137275050: small nucleolar RNA SNORD3 [K14483]
* 137275051: small nucleolar RNA SNORD3 [K14483]
* 137275052: small nucleolar RNA SNORD3 [K14483]
* 137275053: small nucleolar RNA SNORD3 [K14483]
* 137275054: small nucleolar RNA SNORD3 [K14483]
* 137275055: small nucleolar RNA SNORD3 [K14483]
* 137275056: small nucleolar RNA SNORD3 [K14483]
* 137275058: small nucleolar RNA SNORD3 [K14483]
* 137275059: small nucleolar RNA SNORD3 [K14483]
* 137275060: small nucleolar RNA SNORD3 [K14483]
* 137275062: small nucleolar RNA SNORD3 [K14483]
* 137275063: small nucleolar RNA SNORD3 [K14483]
* 137275064: small nucleolar RNA SNORD3 [K14483]
* 137275065: small nucleolar RNA SNORD3 [K14483]
* 137275066: small nucleolar RNA SNORD3 [K14483]
* 137275067: small nucleolar RNA SNORD3 [K14483]
* 137275068: small nucleolar RNA SNORD3 [K14483]
* 137275069: small nucleolar RNA SNORD3 [K14483]
* 137275070: small nucleolar RNA SNORD3 [K14483]
* 137275071: small nucleolar RNA SNORD3 [K14483]
* 137275074: small nucleolar RNA SNORD3 [K14483]
* 137275075: small nucleolar RNA SNORD3 [K14483]
* 137275076: small nucleolar RNA SNORD3 [K14483]
* 137275077: small nucleolar RNA SNORD3 [K14483]
* 137275078: small nucleolar RNA SNORD3 [K14483]
* 137275079: small nucleolar RNA SNORD3 [K14483]
* 137275080: small nucleolar RNA SNORD3 [K14483]
* 137275081: small nucleolar RNA SNORD3 [K14483]
* 137275082: small nucleolar RNA SNORD3 [K14483]
* 137275083: small nucleolar RNA SNORD3 [K14483]
* 137275085: small nucleolar RNA SNORD3 [K14483]
* 137275086: small nucleolar RNA SNORD3 [K14483]
* 137275087: small nucleolar RNA SNORD3 [K14483]
* 137275088: small nucleolar RNA SNORD3 [K14483]
* 137275090: small nucleolar RNA SNORD3 [K14483]
* 137275091: small nucleolar RNA SNORD3 [K14483]
* 137275092: small nucleolar RNA SNORD3 [K14483]
* 137275093: small nucleolar RNA SNORD3 [K14483]
* 137275094: small nucleolar RNA SNORD3 [K14483]
* 137275095: small nucleolar RNA SNORD3 [K14483]
* 137275097: small nucleolar RNA SNORD3 [K14483]
* 137275098: small nucleolar RNA SNORD3 [K14483]
* 137275099: small nucleolar RNA SNORD3 [K14483]
* 137275100: small nucleolar RNA SNORD3 [K14483]
* 137275101: small nucleolar RNA SNORD3 [K14483]
* 137275102: small nucleolar RNA SNORD3 [K14483]
* 137275103: small nucleolar RNA SNORD3 [K14483]
* 137275104: small nucleolar RNA SNORD3 [K14483]
* 137275105: small nucleolar RNA SNORD3 [K14483]
* 137275106: small nucleolar RNA SNORD3 [K14483]
* 137275108: small nucleolar RNA SNORD3 [K14483]
* 137275109: small nucleolar RNA SNORD3 [K14483]
* 137275110: small nucleolar RNA SNORD3 [K14483]
* 137275111: small nucleolar RNA SNORD3 [K14483]
* 137275112: small nucleolar RNA SNORD3 [K14483]
* 137275113: small nucleolar RNA SNORD3 [K14483]
* 137275114: small nucleolar RNA SNORD3 [K14483]
* 137275115: small nucleolar RNA SNORD3 [K14483]
* 137275116: small nucleolar RNA SNORD3 [K14483]
* 137275117: small nucleolar RNA SNORD3 [K14483]
* 137275119: small nucleolar RNA SNORD3 [K14483]
* 137275121: small nucleolar RNA SNORD3 [K14483]
* 137275122: small nucleolar RNA SNORD3 [K14483]
* 137275123: small nucleolar RNA SNORD3 [K14483]
* 137275124: small nucleolar RNA SNORD3 [K14483]
* 137275125: small nucleolar RNA SNORD3 [K14483]
* 137275126: small nucleolar RNA SNORD3 [K14483]
* 137275127: small nucleolar RNA SNORD3 [K14483]
* 137275128: small nucleolar RNA SNORD3 [K14483]
* 137275129: small nucleolar RNA SNORD3 [K14483]
* 137275131: small nucleolar RNA SNORD3 [K14483]
* 137275132: small nucleolar RNA SNORD3 [K14483]
* 137275133: small nucleolar RNA SNORD3 [K14483]
* 137275134: small nucleolar RNA SNORD3 [K14483]
* 137275135: small nucleolar RNA SNORD3 [K14483]
* 137275137: small nucleolar RNA SNORD3 [K14483]
* 137275138: small nucleolar RNA SNORD3 [K14483]
* 137275139: small nucleolar RNA SNORD3 [K14483]
* 137275140: small nucleolar RNA SNORD3 [K14483]
* 137275141: small nucleolar RNA SNORD3 [K14483]
* 137275144: small nucleolar RNA SNORD3 [K14483]
* 137275145: small nucleolar RNA SNORD3 [K14483]
* 137275146: small nucleolar RNA SNORD3 [K14483]
* 137275147: small nucleolar RNA SNORD3 [K14483]
* 137275148: small nucleolar RNA SNORD3 [K14483]
* 137275149: small nucleolar RNA SNORD3 [K14483]
* 137275150: small nucleolar RNA SNORD3 [K14483]
* 137275151: small nucleolar RNA SNORD3 [K14483]
* 137275152: small nucleolar RNA SNORD3 [K14483]
* 137275154: small nucleolar RNA SNORD3 [K14483]
* 137275156: small nucleolar RNA SNORD3 [K14483]
* 137275157: small nucleolar RNA SNORD3 [K14483]
* 137275158: small nucleolar RNA SNORD3 [K14483]
* 137275159: small nucleolar RNA SNORD3 [K14483]
* 137275160: small nucleolar RNA SNORD3 [K14483]
* 137275162: small nucleolar RNA SNORD3 [K14483]
* 137275163: small nucleolar RNA SNORD3 [K14483]
* 137275164: small nucleolar RNA SNORD3 [K14483]
* 137275165: small nucleolar RNA SNORD3 [K14483]
* 137275166: small nucleolar RNA SNORD3 [K14483]
* 137275168: small nucleolar RNA SNORD3 [K14483]
* 137275170: small nucleolar RNA SNORD3 [K14483]
* 137275171: small nucleolar RNA SNORD3 [K14483]
* 137275172: small nucleolar RNA SNORD3 [K14483]
* 137275173: small nucleolar RNA SNORD3 [K14483]
* 137275174: small nucleolar RNA SNORD3 [K14483]
* 137275175: small nucleolar RNA SNORD3 [K14483]
* 137275176: small nucleolar RNA SNORD3 [K14483]
* 137275177: small nucleolar RNA SNORD3 [K14483]
* 137275178: small nucleolar RNA SNORD3 [K14483]
* 137275180: small nucleolar RNA SNORD3 [K14483]
* 137275181: small nucleolar RNA SNORD3 [K14483]
* 137275182: small nucleolar RNA SNORD3 [K14483]
* 137275183: small nucleolar RNA SNORD3 [K14483]
* 137275184: small nucleolar RNA SNORD3 [K14483]
* 137275186: small nucleolar RNA SNORD3 [K14483]
* 137275187: small nucleolar RNA SNORD3 [K14483]
* 137275188: small nucleolar RNA SNORD3 [K14483]
* 137275189: small nucleolar RNA SNORD3 [K14483]
* 137275190: small nucleolar RNA SNORD3 [K14483]
* 137275192: small nucleolar RNA SNORD3 [K14483]
* 137275193: small nucleolar RNA SNORD3 [K14483]
* 137275194: small nucleolar RNA SNORD3 [K14483]
* 137275195: small nucleolar RNA SNORD3 [K14483]
* 137275196: small nucleolar RNA SNORD3 [K14483]
* 137275197: small nucleolar RNA SNORD3 [K14483]
* 137275198: small nucleolar RNA SNORD3 [K14483]
* 137275199: small nucleolar RNA SNORD3 [K14483]
* 137275200: small nucleolar RNA SNORD3 [K14483]
* 137275202: small nucleolar RNA SNORD3 [K14483]
* 137275204: small nucleolar RNA SNORD3 [K14483]
* 137275205: small nucleolar RNA SNORD3 [K14483]
* 137275206: small nucleolar RNA SNORD3 [K14483]
* 137275207: small nucleolar RNA SNORD3 [K14483]
* 137275208: small nucleolar RNA SNORD3 [K14483]
* 137275209: small nucleolar RNA SNORD3 [K14483]
* 137275210: small nucleolar RNA SNORD3 [K14483]
* 137275211: small nucleolar RNA SNORD3 [K14483]
* 137275212: small nucleolar RNA SNORD3 [K14483]
* 137275213: small nucleolar RNA SNORD3 [K14483]
* 137275215: small nucleolar RNA SNORD3 [K14483]
* 137275216: small nucleolar RNA SNORD3 [K14483]
* 137275217: small nucleolar RNA SNORD3 [K14483]
* 137275218: small nucleolar RNA SNORD3 [K14483]
* 137275219: small nucleolar RNA SNORD3 [K14483]
* 137275220: small nucleolar RNA SNORD3 [K14483]
* 137275221: small nucleolar RNA SNORD3 [K14483]
* 137275222: small nucleolar RNA SNORD3 [K14483]
* 137275223: small nucleolar RNA SNORD3 [K14483]
* 137275224: small nucleolar RNA SNORD3 [K14483]
* 137275226: small nucleolar RNA SNORD3 [K14483]
* 137275227: small nucleolar RNA SNORD3 [K14483]
* 137275228: small nucleolar RNA SNORD3 [K14483]
* 137275229: small nucleolar RNA SNORD3 [K14483]
* 137275230: small nucleolar RNA SNORD3 [K14483]
* 137275231: small nucleolar RNA SNORD3 [K14483]
* 137275233: small nucleolar RNA SNORD3 [K14483]
* 137275234: small nucleolar RNA SNORD3 [K14483]
* 137275235: small nucleolar RNA SNORD3 [K14483]
* 137275236: small nucleolar RNA SNORD3 [K14483]
* 137261048: N-acetyltransferase 10 [K14521; EC 2.3.1.-]
* 137255759: ribonucleases P/MRP protein subunit RPP25 [K14525; EC 3.1.26.5]
* 137295353: ribonuclease P/MRP protein subunit RPP20 [K14527; EC 3.1.26.5]
* 137259028: ribonucleases P/MRP protein subunit RPP40 [K14530; EC 3.1.26.5]
* 137278224: ribosome assembly protein 1 [K14536; EC 3.6.5.-]
* 137292214: nuclear GTP-binding protein [K14537]
* 137295531: nuclear GTP-binding protein [K14538]
* 137267999: large subunit GTPase 1 [K14539; EC 3.6.1.-]
* 137277759: U3 small nucleolar RNA-associated protein 22 [K14544]
* 137283621: ribosomal RNA-processing protein 7 [K14545]
* 137294655: U3 small nucleolar RNA-associated protein 5 [K14546]
* 137258175: U3 small nucleolar RNA-associated protein 4 [K14548]
* 137277446: U3 small nucleolar RNA-associated protein 15 [K14549]
* 137291042: U3 small nucleolar RNA-associated protein 10 [K14550]
* 137256571: NET1-associated nuclear protein 1 (U3 small nucleolar RNA-associated protein 17) [K14552]
* 137261168: U3 small nucleolar RNA-associated protein 18 [K14553]
* 137291479: U3 small nucleolar RNA-associated protein 21 [K14554]
* 137284931: U3 small nucleolar RNA-associated protein 13 [K14555]
* 137287109: U3 small nucleolar RNA-associated protein 12 [K14556]
* 137283513: U3 small nucleolar RNA-associated protein 6 [K14557]
* 137273973: periodic tryptophan protein 2 [K14558]
* 137278605: U3 small nucleolar ribonucleoprotein protein MPP10-like [K14559]
* 137273691: U3 small nucleolar ribonucleoprotein protein IMP3 [K14560]
* 137295515: U3 small nucleolar ribonucleoprotein protein IMP4 [K14561]
* 137287867: rRNA 2'-O-methyltransferase fibrillarin [K14563; EC 2.1.1.-]
* 137266030: nucleolar protein 56 [K14564]
* 137298141: nucleolar protein 58 [K14565]
* 137273365: U3 small nucleolar RNA-associated protein 24 [K14566]
* 137287597: U3 small nucleolar RNA-associated protein 14 [K14567]
* 137257784: ribosomal RNA small subunit methyltransferase NEP1-like [K14568; EC 2.1.1.260]
* 137283702: ribosome biogenesis protein BMS1 [K14569]
* 137285290: RNA exonuclease 5-like [K14570; EC 3.1.-.-]
* 137294074: ribosome biogenesis ATPase [K14571]
* 137286150: midasin [K14572]
* 137286202: nucleolar protein 4 [K14573]
* 137293975: ribosome maturation protein SDO1 [K14574]
* 137274601: ATPase family gene 2 protein homolog A [K14575]
* 137278629: adenylate kinase [K18532; EC 2.7.4.3]
